# Carbon fixation pathways in prokaryotes - Corynebacterium maris
KEGG pathway cmd00720
Organism: Corynebacterium maris (Prokaryotes > Bacteria > Actinomycetota > Corynebacterium)
Projected from a reference pathway through KEGG orthologs, so not all of it need apply to this organism.
Class: Metabolism > Energy metabolism

Phosphate acetyltransferase-acetate kinase pathway, acetyl-CoA => acetate (module M00579, complete in this genome)
(1) Acetyl-CoA <=> Acetyl phosphate. Acetyl-CoA + Orthophosphate <=> CoA + Acetyl phosphate (R00230, EC 2.3.1.8). Catalysed by phosphate acetyltransferase: eutD (B841_11505).
(2) Acetyl phosphate <=> Acetate. ATP + Acetate <=> ADP + Acetyl phosphate (R00315, EC 2.7.2.1). Catalysed by acetate kinase: B841_11500.

Reductive citrate cycle (Arnon-Buchanan cycle) (module M00173, partly present)
(1) Acetyl-CoA => Pyruvate. Reaction R01196 or R10866. No gene is listed for this step.
(2) Pyruvate => Phosphoenolpyruvate. Reaction R00199 or R00206. No gene is listed for this step.
(3) Phosphoenolpyruvate => Oxaloacetate. Orthophosphate + Oxaloacetate <=> H2O + Phosphoenolpyruvate + CO2 (R00345, EC 4.1.1.31). Catalysed by phosphoenolpyruvate carboxylase: B841_01370.
- Alternative to steps 2-3: Pyruvate => Oxaloacetate. ATP + Pyruvate + HCO3- <=> ADP + Orthophosphate + Oxaloacetate (R00344, EC 6.4.1.1). Catalysed by pyruvate carboxylase: B841_03205.
(4) Oxaloacetate => (S)-Malate. (S)-Malate + NAD+ <=> Oxaloacetate + NADH + H+ (R00342, EC 1.1.1.37). Catalysed by malate dehydrogenase: B841_10120.
(5) (S)-Malate <=> Fumarate. (S)-Malate <=> Fumarate + H2O (R01082, EC 4.2.1.2). Catalysed by fumarate hydratase, class II: fumC (B841_04610).
(6) Fumarate <=> Succinate. Quinone + Succinate <=> Hydroquinone + Fumarate (R02164, EC 1.3.5.1). Catalysed by succinate dehydrogenase flavoprotein subunit: sdhA (B841_01840); succinate dehydrogenase iron-sulfur subunit: B841_01845; succinate dehydrogenase cytochrome b subunit: B841_01835.
(7) Succinate => Succinyl-CoA. ATP + Succinate + CoA <=> ADP + Orthophosphate + Succinyl-CoA (R00405, EC 6.2.1.5). Catalysed by succinyl-CoA synthetase alpha subunit: B841_11820; succinyl-CoA synthetase beta subunit: sucC (B841_11815).
(8) Succinyl-CoA => 2-Oxoglutarate. Reaction R01197. No gene is listed for this step.
(9) 2-Oxoglutarate => Isocitrate. Isocitrate + NADP+ <=> 2-Oxoglutarate + CO2 + NADPH + H+ (R00267, EC 1.1.1.42). Catalysed by isocitrate dehydrogenase: B841_03085.
(10) Isocitrate => cis-Aconitate. Isocitrate <=> cis-Aconitate + H2O (R01900, EC 4.2.1.3). Catalysed by aconitate hydratase A / 2-methylisocitrate dehydratase: B841_06955.
(11) cis-Aconitate => Citrate. Citrate <=> cis-Aconitate + H2O (R01325, EC 4.2.1.3). Catalysed by aconitate hydratase A / 2-methylisocitrate dehydratase: B841_06955.
(12) Citrate => (3S)-Citryl-CoA. Reaction R01322. No gene is listed for this step.
(13) (3S)-Citryl-CoA => Oxaloacetate + Acetyl-CoA. Reaction R00354. No gene is listed for this step.

Further reactions
- Acetoacetyl-CoA => Acetyl-CoA. 2 Acetyl-CoA <=> CoA + Acetoacetyl-CoA (R00238, EC 2.3.1.9). Catalysed by acetyl-CoA C-acetyltransferase: B841_00385, B841_00720, B841_01960, B841_10155.
- Formate + Tetrahydrofolate => 10-Formyltetrahydrofolate. Tetrahydrofolate + Formate + ATP <=> ADP + Orthophosphate + 10-Formyltetrahydrofolate (R00943, EC 6.3.4.3). Catalysed by formate--tetrahydrofolate ligase: B841_06840.
- 10-Formyltetrahydrofolate => 5,10-Methenyltetrahydrofolate. 5,10-Methenyltetrahydrofolate + H2O <=> 10-Formyltetrahydrofolate + H+ (R01655, EC 3.5.4.9). Catalysed by methylenetetrahydrofolate dehydrogenase (NADP+) / methenyltetrahydrofolate cyclohydrolase: B841_03065.
- 5,10-Methenyltetrahydrofolate => 5,10-Methylenetetrahydrofolate. 5,10-Methylenetetrahydrofolate + NADP+ <=> 5,10-Methenyltetrahydrofolate + NADPH (R01220, EC 1.5.1.5). Catalysed by methylenetetrahydrofolate dehydrogenase (NADP+) / methenyltetrahydrofolate cyclohydrolase: B841_03065.
- 5,10-Methylenetetrahydrofolate => 5-Methyltetrahydrofolate. 5-Methyltetrahydrofolate + NAD+ <=> 5,10-Methylenetetrahydrofolate + NADH + H+ (R07168, EC 1.5.1.54). Catalysed by methylenetetrahydrofolate reductase (NADH): B841_00785.

Modules complete in this genome
- Phosphate acetyltransferase-acetate kinase pathway, acetyl-CoA => acetate (M00579)
